1-deoxy-D-xylulose 5-phosphate biosynthesis in Heyndrickxia ginsengihumi

Class: Metabolic intermediate biosynthesis. Proteins placed by automatic annotation (unreviewed entries).

Sub-pathway: 1-deoxy-D-xylulose 5-phosphate from D-glyceraldehyde 3-phosphate and pyruvate
Step 1 of 1: 1-deoxy-D-xylulose-5-phosphate synthase (EC 2.2.1.7). Genes: dxs (G4D61_08900, A0A0A6VEV1)
  D-glyceraldehyde 3-phosphate + pyruvate + H(+) = 1-deoxy-D-xylulose 5-phosphate + CO2 [RHEA:12605]
